A KEGG organism pathway
Organism: Choristoneura fumiferana (eastern spruce budworm) (Eukaryotes > Animals > Insects > Lepidoptera)
The steps and any description are KEGG's general ones. This genome's genes are matched to them by orthology.
Only part of this genome's gene assignments is listed here.

Interactions and regulation (reference wiring, genes placed by orthology):
- boi binds ptc/141438264 [PTCH1].
- Su(fu) binds ci.
- Pka-C1 activates ci by phosphorylation.
- gish/dco activates ci by phosphorylation.
- sgg activates ci by phosphorylation.
- Smurf activates ptc/141438264 [PTCH1].
- fu inhibits Su(fu).
- fu activates ci by phosphorylation.
- Su(fu) inhibits ci.
- The complex of slmb + Cul1 + SkpA + Roc1a ubiquitinates ci.
- ci represses expression of 141435792 [SPOP], ptc/141438264 [PTCH1] and dpp.
- The complex of Cul3 + 141435792 [SPOP] ubiquitinates ci.
- ci induces expression of 141435792 [SPOP], ptc/141438264 [PTCH1] and dpp.

Genes:
- sgg (141429683): glycogen synthase kinase 3 beta [K03083; EC 2.7.11.26]
- SkpA (141442642): S-phase kinase-associated protein 1 [K03094]
- Cul1 (141443608): cullin 1 [K03347]
- slmb (141442678): F-box and WD-40 domain protein 1/11 [K03362]
- Roc1a (141442676): E3 ubiquitin-protein ligase RBX1 [K03868; EC 2.3.2.32]
- Cul3 (141426627): cullin 3 [K03869]
- Pka-C1 (141436233): protein kinase A [K04345; EC 2.7.11.11]
- dpp (141432098): bone morphogenetic protein 4 [K04662]
- Smurf (141429120): E3 ubiquitin ligase SMURF1/2 [K04678; EC 2.3.2.26]
- ptc (141438263): patched 1 [K06225]
- 141438264: patched 1 [K06225]
- fu (141428229): fused [K06228; EC 2.7.11.1]
- Su(fu) (141442749): suppressor of fused [K06229]
- Gprk2 (141442435): G protein-coupled receptor kinase [K08291; EC 2.7.11.16]
- gish (141439624): casein kinase 1, gamma [K08958; EC 2.7.11.1]
- dco (141429029): casein kinase 1, epsilon [K08960; EC 2.7.11.1]
- 141435792: uncharacterized protein [K10523]
- ci (141438675): transcriptional activator cubitus interruptus [K16799]
- boi (141429759): brother of ihog [K20245]
- disp (141433522): protein dispatched 1 [K24680]

The pathway described above: Hedgehog signaling pathway - fly - Choristoneura fumiferana (eastern spruce budworm)
KEGG pathway cfum04341
Class: Environmental Information Processing > Signal transduction

Hedgehog (Hh) signaling plays essential roles in embryonic development and adult tissue homeostasis. It is first elucidated by genetic studies in Drosophila and the core of the Hh signaling pathway is conserved in evolution. The Hh signaling components include an important complex composed of Cos2, Fu, SuFu and Ci. In the absence of Hh, Ptc inhibits Smo and the complex promotes the formation of the Ci's repressor form CiR. In the presentation of Hh, binding Hh to Ptc relieves Smo repression, which results in Ci's activation and then the increased transcription of Hh target genes in the nucleus.
